# Methane metabolism - Alloalcanivorax venustensis
KEGG pathway avj00680
Organism: Alloalcanivorax venustensis (Prokaryotes > Bacteria > other Gammaproteobacteria > Alloalcanivorax)
Projected from a reference pathway through KEGG orthologs, so not all of it need apply to this organism.
Only part of this genome's gene assignments is listed here.
Class: Metabolism > Energy metabolism

[Reactions]
* Acetate <=> Acetyl-CoA. ATP + Acetate + CoA <=> AMP + Diphosphate + Acetyl-CoA (R00235, EC 6.2.1.1). Catalysed by acetyl-CoA synthetase: acs (ACMG4O_00195).
* O-Phospho-L-serine => L-Serine. O-Phospho-L-serine + H2O <=> L-Serine + Orthophosphate (R00582, EC 3.1.3.3). Catalysed by phosphoserine phosphatase: serB (ACMG4O_04850); phosphoserine / homoserine phosphotransferase: thrH (ACMG4O_11235).
* 2-Phospho-D-glycerate <=> 3-Phospho-D-glycerate (R01518, EC 5.4.2.11). Catalysed by 2,3-bisphosphoglycerate-dependent phosphoglycerate mutase: gpmA (ACMG4O_12765).
